One subsystem of EMBL GEMs Streptomyces guanduensis CGMCC 4 2022, a genome-scale metabolic model of Streptomyces guanduensis CGMCC 4 2022: 4 reactions and 4 genes.
The model file names no subsystems; reactions are grouped by the subsystem or pathway that their identifiers have in BiGG, VMH, KEGG or MetaCyc, so a group may be only a fragment of its pathway.

1. Alpha-N-arabinofuranosidase
   2 H2O + Alpha-L-Arabinan (3 subunits) => 3 L-Arabinose  (extracellular space)
   Genes: WP_093787113.1

2. Ribitol transport in via proton symporter
   H+ [extracellular space] + Ribitol [extracellular space] => H+ [cytosol] + Ribitol [cytosol]

3. Ribitol dehydrogenase, EC 1.1.1.56
   NAD+ + Ribitol <=> H+ + NADH + D-Ribulose  (cytosol)
   Genes: WP_093784597.1 or WP_093787666.1

4. RBK Dr, EC 2.7.1.16, 2.7.1.47
   ATP + D-Ribulose => ADP + H+ + D-Ribulose 5-phosphate  (cytosol)
   Genes: WP_093782629.1

Subsystem: Pentose and glucuronate interconversions